Pathway: Base excision repair - Streptococcus anginosus SA1
KEGG pathway sans03410
Organism: Streptococcus anginosus SA1 (Prokaryotes > Bacteria > Bacilli > Streptococcus)
The steps and any description are KEGG's general ones. This genome's genes are matched to them by orthology.
Class: Genetic Information Processing > Replication and repair

Genes
* DK43_07760: endonuclease III [K10773; EC 3.2.2.-, 4.2.99.18]
* DK43_05895: uracil-DNA glycosylase [K03648; EC 3.2.2.27]
* DK43_04595: adenine glycosylase [K03575; EC 3.2.2.31]
* DK43_00395: 3-methyladenine DNA glycosylase [K03652; EC 3.2.2.21]
* DK43_05950: 5-hydroxymethyluracil DNA glycosylase [K10563; EC 3.2.2.23, 4.2.99.18]
* DK43_00680: 3-methyladenine DNA glycosylase [K01246; EC 3.2.2.20]
* DK43_07755: exodeoxyribonuclease [K01142; EC 3.1.11.2]
* DK43_00910: DNA polymerase I [K02335; EC 2.7.7.7]
* DK43_04385: single-stranded DNA exonuclease [K07462; EC 3.1.-.-]
* ligA (DK43_05820): NAD-dependent DNA ligase LigA [K01972; EC 6.5.1.2]
